3-deoxy-D-manno-octulosonate biosynthesis in Shewanella insulae

Class: Carbohydrate biosynthesis. Proteins placed by automatic annotation (unreviewed entries).

Sub-pathway: 3-deoxy-D-manno-octulosonate from D-ribulose 5-phosphate
Step 2 of 3: 3-deoxy-8-phosphooctulonate synthase (EC 2.5.1.55). Genes: kdsA (GNT65_16125, A0A6L7I2M9)
  D-arabinose 5-phosphate + phosphoenolpyruvate + H2O = 3-deoxy-alpha-D-manno-2-octulosonate-8-phosphate + phosphate [RHEA:14053]
